Organism: Agitococcus lubricus. Proteins placed by automatic annotation (unreviewed entries).

Sub-pathway: protein N(6)-(lipoyl)lysine from octanoyl-[acyl-carrier-protein]
Step 1 of 2: lipoyl(octanoyl) transferase (EC 2.3.1.181). Genes: lipB (C8N29_11518, A0A2T5IVL1)
  octanoyl-[ACP] + L-lysyl-[protein] = N(6)-octanoyl-L-lysyl-[protein] + holo-[ACP] + H(+) [RHEA:17665]
Step 2 of 2: lipoyl synthase (EC 2.8.1.8). Genes: lipA (C8N29_11522, A0A2T5IVN4)
  [[Fe-S] cluster scaffold protein carrying a second [4Fe-4S](2+) cluster] + N(6)-octanoyl-L-lysyl-[protein] + 2 oxidized [2Fe-2S]-[ferredoxin] + 2 S-adenosyl-L-methionine + 4 H(+) = [[Fe-S] cluster scaffold protein] + N(6)-[(R)-dihydrolipoyl]-L-lysyl-[protein] + 4 Fe(3+) + 2 hydrogen sulfide + 2 5'-deoxyadenosine + 2 L-methionine + 2 reduced [2Fe-2S]-[ferredoxin] [RHEA:16585]

Pathway: protein lipoylation via endogenous pathway (protein modification) in Agitococcus lubricus.
